Protein homeostasis > ubiquitin-proteasome system > ubiquitin-fold protein conjugation > Cullin-based ubiquitylation complexes > CUL3-BTB E3 ubiquitin ligase complexes > BTB/POZ substrate adaptor activities > substate adaptor (LRB)
Digitaria exilis, MapMan bin assignment (PLAZA 5.0)

Identifier: 19.2.2.8.2.2.2
Parent bin: Protein homeostasis > ubiquitin-proteasome system > ubiquitin-fold protein conjugation > Cullin-based ubiquitylation complexes > CUL3-BTB E3 ubiquitin ligase complexes > BTB/POZ substrate adaptor activities

Genes assigned to this bin (4):
- Dexi1A01G0011390
- Dexi1B01G0010780
- Dexi4A01G0014140
- Dexi4B01G0014140
